Organism: Magnolia biondii
Source: MapMan bin assignment (PLAZA 5.0)

Genes assigned to this bin (1):
- MBI17_g13973_MAGBIO

MapMan bin: Phytohormone action > abscisic acid > perception and signalling > perception modulator (ABAR)
Identifier: 11.1.2.6
Parent bin: Phytohormone action > abscisic acid > perception and signalling
